Nitrogen metabolism - Bacillus haikouensis
KEGG pathway bhai00910
Organism: Bacillus haikouensis (Prokaryotes > Bacteria > Bacilli > Bacillus)
The steps and any description are KEGG's general ones. This genome's genes are matched to them by orthology.
Class: Metabolism > Energy metabolism

Reactions
- Nitrate <=> Nitrite. Nitrite + Acceptor + H2O <=> Nitrate + Reduced acceptor (R00798, EC 1.7.99.-). Catalysed by assimilatory nitrate reductase catalytic subunit: fdhF (KJK41_05675).
- Ammonia => L-Glutamine. ATP + L-Glutamate + Ammonia <=> ADP + Orthophosphate + L-Glutamine (R00253, EC 6.3.1.2). Catalysed by glutamine synthetase: glnA (KJK41_09925).
- L-Glutamine => L-Glutamate. 2 L-Glutamate + 2 Oxidized ferredoxin <=> L-Glutamine + 2-Oxoglutarate + 2 Reduced ferredoxin + 2 H+ (R00021, EC 1.4.7.1). Catalysed by glutamate synthase (ferredoxin): gltB (KJK41_06010).
- L-Glutamate <=> Ammonia. L-Glutamate + NAD+ + H2O <=> 2-Oxoglutarate + Ammonia + NADH + H+ (R00243, EC 1.4.1.2, 1.4.1.3). Catalysed by glutamate dehydrogenase: KJK41_14440, KJK41_17785; glutamate dehydrogenase (NAD(P)+): KJK41_19590.
- L-Glutamate <=> Ammonia. L-Glutamate + NADP+ + H2O <=> 2-Oxoglutarate + Ammonia + NADPH + H+ (R00248, EC 1.4.1.13, 1.4.1.3). Catalysed by glutamate dehydrogenase (NAD(P)+): KJK41_19590; glutamate synthase (NADPH) small chain: KJK41_06015.
- L-Glutamine => L-Glutamate. 2 L-Glutamate + NADP+ <=> L-Glutamine + 2-Oxoglutarate + NADPH + H+ (R00114, EC 1.4.1.13). Catalysed by glutamate synthase (NADPH) small chain: KJK41_06015.
- CO2 => HCO3-. HCO3- + H+ <=> CO2 + H2O (R10092, EC 4.2.1.1). Catalysed by carbonic anhydrase: KJK41_02675.
- 2-Nitropropane => Nitrite. Ethylnitronate + Oxygen + Reduced FMN <=> Acetaldehyde + Nitrite + FMN + H2O (R00025, EC 1.13.12.16). Catalysed by nitronate monooxygenase: KJK41_12415.

Other genes on the map
- KJK41_05755: MFS transporter [K02575]
